MapMan bin: Protein translocation > nucleus > nucleocytoplasmic transport > cargo receptor activities > export karyopherin (XPO7)
Species: Davidia involucrata
Database: MapMan bin assignment (PLAZA 5.0)
Identifier: 23.5.1.2.14
Parent bin: Protein translocation > nucleus > nucleocytoplasmic transport > cargo receptor activities

Genes assigned to this bin (2):
- Dinv03754
- Dinv04984
